A KEGG organism pathway
Organism: Cetobacterium somerae (Prokaryotes > Bacteria > Fusobacteriota > Cetobacterium)
Projected from a reference pathway through KEGG orthologs, so not all of it need apply to this organism.

Reactions:
  L-Tyrosine => L-Tyrosyl-tRNA(Tyr). ATP + L-Tyrosine + tRNA(Tyr) <=> AMP + Diphosphate + L-Tyrosyl-tRNA(Tyr) (R02918, EC 6.1.1.1). Catalysed by tyrosyl-tRNA synthetase: tyrS (MKD34_08480).
  L-Alanine => L-Alanyl-tRNA. ATP + L-Alanine + tRNA(Ala) <=> AMP + Diphosphate + L-Alanyl-tRNA (R03038, EC 6.1.1.7). Catalysed by alanyl-tRNA synthetase: alaS (MKD34_02500), MKD34_04330.
  L-Arginine => L-Arginyl-tRNA(Arg). ATP + L-Arginine + tRNA(Arg) <=> AMP + Diphosphate + L-Arginyl-tRNA(Arg) (R03646, EC 6.1.1.19). Catalysed by arginyl-tRNA synthetase: argS (MKD34_07105).
  L-Asparagine => L-Asparaginyl-tRNA(Asn). ATP + L-Asparagine + tRNA(Asn) <=> AMP + Diphosphate + L-Asparaginyl-tRNA(Asn) (R03648, EC 6.1.1.22). Catalysed by asparaginyl-tRNA synthetase: asnS (MKD34_06040).
  L-Asparaginyl-tRNA(Asn) => L-Aspartyl-tRNA(Asn). L-Asparaginyl-tRNA(Asn) + L-Glutamate + Orthophosphate + ADP <=> L-Aspartyl-tRNA(Asn) + L-Glutamine + ATP + H2O (R04212, EC 6.3.5.6). Catalysed by aspartyl-tRNA(Asn)/glutamyl-tRNA(Gln) amidotransferase subunit A: gatA (MKD34_06840); aspartyl-tRNA(Asn)/glutamyl-tRNA(Gln) amidotransferase subunit B: gatB (MKD34_06835); aspartyl-tRNA(Asn)/glutamyl-tRNA(Gln) amidotransferase subunit C: gatC (MKD34_06845).
  L-Cysteine => L-Cysteinyl-tRNA(Cys). ATP + L-Cysteine + tRNA(Cys) <=> AMP + Diphosphate + L-Cysteinyl-tRNA(Cys) (R03650, EC 6.1.1.16). Catalysed by cysteinyl-tRNA synthetase: cysS (MKD34_02115); cysteinyl-tRNA synthetase, unknown class: MKD34_10445.
  Glutaminyl-tRNA => L-Glutamyl-tRNA(Gln). Glutaminyl-tRNA + L-Glutamate + Orthophosphate + ADP <=> L-Glutamyl-tRNA(Gln) + L-Glutamine + ATP + H2O (R03905, EC 6.3.5.7). Catalysed by aspartyl-tRNA(Asn)/glutamyl-tRNA(Gln) amidotransferase subunit A: gatA; aspartyl-tRNA(Asn)/glutamyl-tRNA(Gln) amidotransferase subunit B: gatB; aspartyl-tRNA(Asn)/glutamyl-tRNA(Gln) amidotransferase subunit C: gatC.
  Glycine => Glycyl-tRNA(Gly). ATP + Glycine + tRNA(Gly) <=> AMP + Diphosphate + Glycyl-tRNA(Gly) (R03654, EC 6.1.1.14). Catalysed by glycyl-tRNA synthetase alpha chain: glyQ (MKD34_06980); glycyl-tRNA synthetase beta chain: glyS (MKD34_06975).
  L-Histidine => L-Histidyl-tRNA(His). ATP + L-Histidine + tRNA(His) <=> AMP + Diphosphate + L-Histidyl-tRNA(His) (R03655, EC 6.1.1.21). Catalysed by histidyl-tRNA synthetase: hisS (MKD34_07115).
  L-Isoleucine => L-Isoleucyl-tRNA(Ile). ATP + L-Isoleucine + tRNA(Ile) <=> AMP + Diphosphate + L-Isoleucyl-tRNA(Ile) (R03656, EC 6.1.1.5). Catalysed by isoleucyl-tRNA synthetase: ileS (MKD34_06990).
  L-Leucine => L-Leucyl-tRNA. ATP + L-Leucine + tRNA(Leu) <=> AMP + Diphosphate + L-Leucyl-tRNA (R03657, EC 6.1.1.4). Catalysed by leucyl-tRNA synthetase: leuS (MKD34_08895).
  L-Lysine => L-Lysyl-tRNA. ATP + L-Lysine + tRNA(Lys) <=> AMP + Diphosphate + L-Lysyl-tRNA (R03658, EC 6.1.1.6). Catalysed by lysyl-tRNA synthetase, class II: lysS (MKD34_03260).
  L-Methionine => L-Methionyl-tRNA. ATP + L-Methionine + tRNA(Met) <=> AMP + Diphosphate + L-Methionyl-tRNA (R03659, EC 6.1.1.10). Catalysed by methionyl-tRNA synthetase: metG (MKD34_06575).
  L-Methionyl-tRNA + 10-Formyltetrahydrofolate <=> Tetrahydrofolate + N-Formylmethionyl-tRNA (R03940, EC 2.1.2.9). Catalysed by methionyl-tRNA formyltransferase: fmt (MKD34_03130).
  L-Phenylalanine => L-Phenylalanyl-tRNA(Phe). ATP + L-Phenylalanine + tRNA(Phe) <=> AMP + Diphosphate + L-Phenylalanyl-tRNA(Phe) (R03660, EC 6.1.1.20). Catalysed by phenylalanyl-tRNA synthetase alpha chain: pheS (MKD34_08710); phenylalanyl-tRNA synthetase beta chain: pheT (MKD34_08705).
  L-Proline => L-Prolyl-tRNA(Pro). ATP + L-Proline + tRNA(Pro) <=> AMP + Diphosphate + L-Prolyl-tRNA(Pro) (R03661, EC 6.1.1.15). Catalysed by prolyl-tRNA synthetase: MKD34_01805.
  L-Serine => L-Seryl-tRNA(Ser). ATP + L-Serine + tRNA(Ser) <=> AMP + Diphosphate + L-Seryl-tRNA(Ser) (R03662, EC 6.1.1.11). Catalysed by seryl-tRNA synthetase: serS (MKD34_03065).
  L-Threonine => L-Threonyl-tRNA(Thr). ATP + L-Threonine + tRNA(Thr) <=> AMP + Diphosphate + L-Threonyl-tRNA(Thr) (R03663, EC 6.1.1.3). Catalysed by threonyl-tRNA synthetase: thrS (MKD34_07265).
  L-Tryptophan => L-Tryptophanyl-tRNA(Trp). ATP + L-Tryptophan + tRNA(Trp) <=> AMP + Diphosphate + L-Tryptophanyl-tRNA(Trp) (R03664, EC 6.1.1.2). Catalysed by tryptophanyl-tRNA synthetase: trpS (MKD34_07510).
  L-Valine => L-Valyl-tRNA(Val). ATP + L-Valine + tRNA(Val) <=> AMP + Diphosphate + L-Valyl-tRNA(Val) (R03665, EC 6.1.1.9). Catalysed by valyl-tRNA synthetase: MKD34_06525.
  L-Aspartate => L-Aspartyl-tRNA(Asp). tRNA(Asp) + L-Aspartate + ATP <=> L-Aspartyl-tRNA(Asp) + Diphosphate + AMP (R05577, EC 6.1.1.12). Catalysed by aspartyl-tRNA synthetase: aspS (MKD34_07110).
  L-Glutamate => L-Glutamyl-tRNA(Glu). tRNA(Glu) + L-Glutamate + ATP <=> L-Glutamyl-tRNA(Glu) + Diphosphate + AMP (R05578, EC 6.1.1.17). Catalysed by glutamyl-tRNA synthetase: gltX (MKD34_02840).
  L-Serine => L-Seryl-tRNA(Sec). ATP + L-Serine + tRNA(Sec) <=> AMP + Diphosphate + L-Seryl-tRNA(Sec) (R08218, EC 6.1.1.11). Catalysed by seryl-tRNA synthetase: serS.
  L-Seryl-tRNA(Sec) => L-Selenocysteinyl-tRNA(Sec). L-Seryl-tRNA(Sec) + Selenophosphoric acid <=> L-Selenocysteinyl-tRNA(Sec) + Orthophosphate (R08219, EC 2.9.1.1). Catalysed by L-seryl-tRNA(Ser) seleniumtransferase: selA (MKD34_03610).

Other genes on the map:
  MKD34_06700: tRNA-Ala [K14218]
  MKD34_07470: tRNA-Ala [K14218]
  MKD34_08445: tRNA-Ala [K14218]
  MKD34_08595: tRNA-Ala [K14218]
  MKD34_08870: tRNA-Ala [K14218]
  MKD34_11795: tRNA-Ala [K14218]
  MKD34_01715: tRNA-Arg [K14219]
  MKD34_07515: tRNA-Arg [K14219]
  MKD34_08790: tRNA-Arg [K14219]
  MKD34_11060: tRNA-Arg [K14219]
  MKD34_11765: tRNA-Arg [K14219]
  MKD34_11990: tRNA-Arg [K14219]
  MKD34_02700: tRNA-Asn [K14220]
  MKD34_03345: tRNA-Asn [K14220]
  MKD34_08855: tRNA-Asn [K14220]
  MKD34_11780: tRNA-Asn [K14220]
  MKD34_04600: tRNA-Asp [K14221]
  MKD34_06890: tRNA-Asp [K14221]
  MKD34_08760: tRNA-Asp [K14221]
  MKD34_08940: tRNA-Asp [K14221]
  MKD34_08930: tRNA-Cys [K14222]
  MKD34_00215: tRNA-Gln [K14223]
  MKD34_11495: tRNA-Gln [K14223]
  MKD34_11825: tRNA-Gln [K14223]
  MKD34_06695: tRNA-Glu [K14224]
  MKD34_06900: tRNA-Glu [K14224]
  MKD34_06960: tRNA-Glu [K14224]
  MKD34_07760: tRNA-Glu [K14224]
  MKD34_08780: tRNA-Glu [K14224]
  MKD34_11820: tRNA-Glu [K14224]
  MKD34_12855: tRNA-Glu [K14224]
  MKD34_01710: tRNA-Gly [K14225]
  MKD34_06690: tRNA-Gly [K14225]
  MKD34_06910: tRNA-Gly [K14225]
  MKD34_08800: tRNA-Gly [K14225]
  MKD34_11505: tRNA-Gly [K14225]
  MKD34_11985: tRNA-Gly [K14225]
  MKD34_01720: tRNA-His [K14226]
  MKD34_11510: tRNA-His [K14226]
  MKD34_01730: tRNA-Leu [K14228]
  MKD34_03845: tRNA-Leu [K14228]
  MKD34_04605: tRNA-Leu [K14228]
  MKD34_06880: tRNA-Leu [K14228]
  MKD34_08810: tRNA-Leu [K14228]
  MKD34_11515: tRNA-Leu [K14228]
  MKD34_11565: tRNA-Leu [K14228]
  MKD34_11805: tRNA-Leu [K14228]
  MKD34_12840: tRNA-Leu [K14228]
  MKD34_01725: tRNA-Lys [K14229]
  MKD34_06905: tRNA-Lys [K14229]
  MKD34_08795: tRNA-Lys [K14229]
  MKD34_11500: tRNA-Lys [K14229]
  MKD34_12850: tRNA-Lys [K14229]
  MKD34_06705: tRNA-Met [K14230]
  MKD34_08785: tRNA-Ile [K14230]
  MKD34_08805: tRNA-Met [K14230]
  MKD34_09980: tRNA-Met [K14230]
  MKD34_11490: tRNA-Met [K14230]
  MKD34_12095: tRNA-Met [K14230]
  MKD34_12845: tRNA-Met [K14230]
  MKD34_08770: tRNA-Phe [K14231]
  MKD34_08935: tRNA-Phe [K14231]
  MKD34_01705: tRNA-Pro [K14232]
  MKD34_11830: tRNA-Pro [K14232]
  MKD34_12085: tRNA-Pro [K14232]
  MKD34_04235: tRNA-Ser [K14233]
  MKD34_07520: tRNA-Ser [K14233]
  MKD34_07525: tRNA-Ser [K14233]
  MKD34_08775: tRNA-Ser [K14233]
  MKD34_06885: tRNA-Thr [K14234]
  MKD34_07765: tRNA-Thr [K14234]
  MKD34_11555: tRNA-Thr [K14234]
  MKD34_11810: tRNA-Thr [K14234]
  MKD34_11995: tRNA-Thr [K14234]
  MKD34_08560: tRNA-Trp [K14235]
  MKD34_12090: tRNA-Trp [K14235]
  MKD34_07755: tRNA-Tyr [K14236]
  MKD34_11560: tRNA-Tyr [K14236]
  MKD34_11815: tRNA-Tyr [K14236]
  MKD34_06895: tRNA-Val [K14237]
  MKD34_06955: tRNA-Val [K14237]
  MKD34_08765: tRNA-Val [K14237]
  MKD34_08945: tRNA-Val [K14237]

Name of this pathway: Aminoacyl-tRNA biosynthesis - Cetobacterium somerae
KEGG pathway csom00970
Class: Genetic Information Processing > Translation
